Cell wall organisation > hemicellulose > heteromannan > biosynthesis > galactoglucomannan galactosyltransferase (MUCI10)
Elaeis guineensis, MapMan bin assignment (PLAZA 5.0)

Identifier: 21.2.3.1.3
Parent bin: Cell wall organisation > hemicellulose > heteromannan > biosynthesis

Genes assigned to this bin (3):
- p5.00_sc00047_p0050
- p5.00_sc00106_p0005
- p5.00_sc00508_p0020
